A KEGG organism pathway
Organism: Brucella suis 1330 (Prokaryotes > Bacteria > Alphaproteobacteria > Brucella)
Projected from a reference pathway through KEGG orthologs, so not all of it need apply to this organism.

[Reaction sequence 1]
1) 3-Phospho-D-glycerate => 3-Phosphonooxypyruvate. 3-Phospho-D-glycerate + NAD+ <=> 3-Phosphonooxypyruvate + NADH + H+ (R01513, EC 1.1.1.95). Catalysed by D-3-phosphoglycerate dehydrogenase / 2-oxoglutarate reductase: serA-1 (BR1685), serA-2 (BRA0453).
2) 3-Phosphonooxypyruvate => O-Phospho-L-serine. O-Phospho-L-serine + 2-Oxoglutarate <=> 3-Phosphonooxypyruvate + L-Glutamate (R04173, EC 2.6.1.52). Catalysed by phosphoserine aminotransferase: serC (BR1687).
3) O-Phospho-L-serine => L-Serine. O-Phospho-L-serine + H2O <=> L-Serine + Orthophosphate (R00582, EC 3.1.3.3). Catalysed by phosphoserine phosphatase: serB (BR1391).

[Reaction sequence 2 (genes listed for only part of it)]
1) Formaldehyde => Glycerone. Reaction R01440. No gene is listed for this step.
2) Glycerone => Glycerone phosphate. Reaction R01011. No gene is listed for this step.
3) Glycerone phosphate <=> D-Fructose 1,6-bisphosphate. D-Fructose 1,6-bisphosphate <=> Glycerone phosphate + D-Glyceraldehyde 3-phosphate (R01068, EC 4.1.2.13). Catalysed by fructose-bisphosphate aldolase, class II: fbaA (BRA0871).
4) D-Fructose 1,6-bisphosphate => D-Fructose 6-phosphate. D-Fructose 1,6-bisphosphate + H2O <=> D-Fructose 6-phosphate + Orthophosphate (R00762, EC 3.1.3.11). Catalysed by fructose-1,6-bisphosphatase I: fbp (BRA0872); fructose-1,6-bisphosphatase II / sedoheptulose-1,7-bisphosphatase: glpX (BR1273).

[Further reactions]
Glycine => L-Serine. 5,10-Methylenetetrahydrofolate + Glycine + H2O <=> Tetrahydrofolate + L-Serine (R00945, EC 2.1.2.1). Catalysed by glycine hydroxymethyltransferase: glyA (BR0765).
D-Glycerate => 2-Phospho-D-glycerate. D-Glycerate + ATP <=> 2-Phospho-D-glycerate + ADP (R08572, EC 2.7.1.165). Catalysed by glycerate 2-kinase: BR0355.
2-Phospho-D-glycerate <=> Phosphoenolpyruvate. 2-Phospho-D-glycerate <=> Phosphoenolpyruvate + H2O (R00658, EC 4.2.1.11). Catalysed by enolase 1/2/3: eno (BR1132).
Oxaloacetate => (S)-Malate. (S)-Malate + NAD+ <=> Oxaloacetate + NADH + H+ (R00342, EC 1.1.1.37). Catalysed by malate dehydrogenase: mdh (BR1927).
Acetate <=> Acetyl phosphate. ATP + Acetate <=> ADP + Acetyl phosphate (R00315, EC 2.7.2.1). Catalysed by acetate kinase: BRA0386.
Acetate <=> Acetyl-CoA. ATP + Acetate + CoA <=> AMP + Diphosphate + Acetyl-CoA (R00235, EC 6.2.1.1). Catalysed by acetyl-CoA synthetase: BR1811, BRA0450.
(2R)-3-Sulfolactate => 3-Sulfopyruvate. (2R)-3-Sulfolactate + NAD+ <=> 3-Sulfopyruvate + NADH + H+ (R07136, EC 1.1.1.37). Catalysed by malate dehydrogenase: mdh.
L-Serine => 5,10-Methylenetetrahydromethanopterin. L-Serine + 5,6,7,8-Tetrahydromethanopterin <=> 5,10-Methylenetetrahydromethanopterin + Glycine + H2O (R09099, EC 2.1.2.1). Catalysed by glycine hydroxymethyltransferase: glyA.
2-Phospho-D-glycerate <=> 3-Phospho-D-glycerate (R01518, EC 5.4.2.11). Catalysed by 2,3-bisphosphoglycerate-dependent phosphoglycerate mutase: gpm (BRA1052).
S-Formylglutathione => Formate. S-Formylglutathione + H2O <=> Formate + Glutathione (R00527, EC 3.1.2.12). Catalysed by S-formylglutathione hydrolase: BR0127.

Name of this pathway: Methane metabolism - Brucella suis 1330
KEGG pathway bms00680
Class: Metabolism > Energy metabolism

[Modules complete in this genome]
Serine biosynthesis, glycerate-3P => serine (M00020)
